Menaquinone biosynthesis in Cryobacterium serini

Class: Quinol/quinone metabolism. Proteins placed by automatic annotation (unreviewed entries).

Sub-pathway: menaquinol from 1,4-dihydroxy-2-naphthoate
Step 1 of 2: 1,4-dihydroxy-2-naphthoate polyprenyltransferase (EC 2.5.1.74). Genes: menA (E3T51_12120, A0A4R9BL01)
  an all-trans-polyprenyl diphosphate + 1,4-dihydroxy-2-naphthoate + H(+) = a 2-demethylmenaquinol + CO2 + diphosphate [RHEA:26478]
Step 2 of 2: demethylmenaquinone methyltransferase (EC 2.1.1.163). Genes: ubiE (E3T51_12150, A0A4R9BJM3)
  a 2-demethylmenaquinol + S-adenosyl-L-methionine = a menaquinol + S-adenosyl-L-homocysteine + H(+) [RHEA:42640]

Not placed at a step:
Member: o-succinylbenzoate synthase (EC 4.2.1.113). Genes: menC (E3T51_12100, A0A4R9BLJ2)
  (1R,6R)-6-hydroxy-2-succinyl-cyclohexa-2,4-diene-1-carboxylate = 2-succinylbenzoate + H2O [RHEA:10196]
Member: 2-succinyl-5-enolpyruvyl-6-hydroxy-3-cyclohexene-1-carboxylic-acid synthase (EC 2.2.1.9). Genes: menD (E3T51_12135, A0A4V3IWK2)
  isochorismate + 2-oxoglutarate + H(+) = 5-enolpyruvoyl-6-hydroxy-2-succinyl-cyclohex-3-ene-1-carboxylate + CO2 [RHEA:25593]
Member: 1,4-dihydroxy-2-naphthoyl-CoA synthase (EC 4.1.3.36). Genes: menB (E3T51_14755, A0A4V3IWE4)
  2-succinylbenzoyl-CoA + H(+) = 1,4-dihydroxy-2-naphthoyl-CoA + H2O [RHEA:26562]
